A KEGG organism pathway
Organism: Anser brachyrhynchus (Pink-footed goose)
Genes are placed on KEGG's reference pathway by orthology. The organism may not use every step.
Only part of this genome's gene assignments is listed here.

Reactions:
  D-Glyceraldehyde 3-phosphate <=> Glycerone phosphate (R01015, EC 5.3.1.1). Catalysed by triosephosphate isomerase (TIM): TPI1 (308177238).
  D-Glyceraldehyde 3-phosphate + Glycerone phosphate => D-Fructose 1,6-bisphosphate. D-Fructose 1,6-bisphosphate <=> Glycerone phosphate + D-Glyceraldehyde 3-phosphate (R01068, EC 4.1.2.13). Catalysed by fructose-bisphosphate aldolase, class I: ALDOC (308180866), ALDOB (308185379), ALDOA (308187293).
  D-Erythrose 4-phosphate + Glycerone phosphate => Sedoheptulose 1,7-bisphosphate. Sedoheptulose 1,7-bisphosphate <=> Glycerone phosphate + D-Erythrose 4-phosphate (R01829, EC 4.1.2.13). Catalysed by fructose-bisphosphate aldolase, class I: ALDOC, ALDOB, ALDOA.
  Oxaloacetate <=> L-Aspartate. L-Aspartate + 2-Oxoglutarate <=> Oxaloacetate + L-Glutamate (R00355, EC 2.6.1.1). Catalysed by aspartate aminotransferase, mitochondrial: GOT2 (308176626).
  Oxaloacetate => (S)-Malate. (S)-Malate + NAD+ <=> Oxaloacetate + NADH + H+ (R00342, EC 1.1.1.37). Catalysed by malate dehydrogenase: MDH2 (308180839).

Name of this pathway: Carbon fixation in photosynthetic organisms - Anser brachyrhynchus (Pink-footed goose)
KEGG pathway abrc00710
Class: Metabolism > Energy metabolism
